CDP-diacylglycerol biosynthesis in Escherichia coli S88

Class: Phospholipid metabolism. Proteins placed by automatic annotation (unreviewed entries).

Sub-pathway: CDP-diacylglycerol from sn-glycerol 3-phosphate
Step 2 of 3: 1-acylglycerol-3-phosphate O-acyltransferase (EC 2.3.1.51). Genes: plsC (ECS88_3406, B7MA87)
  a 1-acyl-sn-glycero-3-phosphate + an acyl-CoA = a 1,2-diacyl-sn-glycero-3-phosphate + CoA [RHEA:19709]
Step 3 of 3: phosphatidate cytidylyltransferase (EC 2.7.7.41). Genes: cdsA (ECS88_0185, B7MBF6)
  a 1,2-diacyl-sn-glycero-3-phosphate + CTP + H(+) = a CDP-1,2-diacyl-sn-glycerol + diphosphate [RHEA:16229]
